One subsystem of AGORA2 Bacillus velezensis L H15, a genome-scale metabolic model of Bacillus velezensis L H15, version 2.01: 20 reactions and 8 genes.

reaction | equation | compartment | EC | gene rule | PMID
Alpha-Amylase, Extracellular (Strch1 -> Strch2) | 8 H2O + starch, structure 1 (1,6-{7[1,4-Glc], 4[1,4-Glc]}) => 8 D-glucose + starch, structure 2 (1,6-{2[1,4-Glc], [1,4-Glc]}) | extracellular space | - | - | -
Oligo-1, 6-Glucosidase (Strch2 ->Strch3), Extracellular | H2O + starch, structure 2 (1,6-{2[1,4-Glc], [1,4-Glc]}) => D-glucose + Maltose | extracellular space | - | - | -
Alpha-Amylase, Extracellular (Glygn2 -> Glygn4) | glycogen, structure 2 (glycogenin-1,6-{7[1,4-Glc], 4[1,4-Glc]}) + 8 H2O => 8 D-glucose + glycogen, structure 4 (glycogenin-1,6-{2[1,4-Glc], [1,4-Glc]}) | extracellular space | - | - | -
Oligo-1, 6-Glucosidase (Glygn4 -> Glygn5), Extracellular | glycogen, structure 4 (glycogenin-1,6-{2[1,4-Glc], [1,4-Glc]}) + H2O => D-glucose + glycogen, structure 5 (glycogenin-2[1,4-Glc]) | extracellular space | - | - | -
Glucoamylase, Extracellular (Glygn5 -> Malt) | glycogen, structure 5 (glycogenin-2[1,4-Glc]) + H2O => Tyr-194 of apo-glycogenin protein (primer for glycogen synthesis) + Maltose | extracellular space | - | - | -
1,4-beta-D-Glucan glucohydrolase | cellobiose + H2O => 2 D-glucose | cytosol | 3.2.1.21 | Bacillus_velezensis_L_H15__.RAST.CDS.3703 or Bacillus_velezensis_L_H15__.RAST.CDS.306 or Bacillus_velezensis_L_H15__.RAST.CDS.305 | -
beta-glucosidase (methyl-alpha-D-glucoside) | H2O + alpha-Methyl-D-glucoside <=> D-glucose + methanol | cytosol | 3.2.1.21 | Bacillus_velezensis_L_H15__.RAST.CDS.305 or Bacillus_velezensis_L_H15__.RAST.CDS.306 or Bacillus_velezensis_L_H15__.RAST.CDS.3703 | -
beta-glucosidase | H2O + beta-Methylglucoside <=> D-glucose + methanol | cytosol | 3.2.1.21 | Bacillus_velezensis_L_H15__.RAST.CDS.305 or Bacillus_velezensis_L_H15__.RAST.CDS.3703 or Bacillus_velezensis_L_H15__.RAST.CDS.306 | -
Maltodextrin glucosidase (dextrin) | Dextrin + 5 H2O => 6 D-glucose | cytosol | 3.2.1.20 | Bacillus_velezensis_L_H15__.RAST.CDS.258 | -
beta-fructofuranosidase | H2O + Sucrose 6-phosphate => D-Fructose + D-Glucose 6-phosphate | cytosol | 3.2.1.26 | - | -
Glucose-1-phosphate cytidylyltransferase (EC 2.7.7.33) | CTP + D-Glucose 1-phosphate + H+ <=> CDPglucose + Diphosphate | cytosol | 2.7.7.33 | Bacillus_velezensis_L_H15__.RAST.CDS.681 | -
Isomaltose 6-alpha-D-glucanohydrolase | H2O + Isomaltose, Brachiose => 2 D-glucose | cytosol | 3.2.1.10 | Bacillus_velezensis_L_H15__.RAST.CDS.258 | -
maltose-6-phosphate hydrolase | H2O + Maltose 6-phosphate => D-Glucose 6-phosphate + D-glucose | cytosol | 3.2.1.122 | Bacillus_velezensis_L_H15__.RAST.CDS.771 | -
Maltodextrin glucosidase (maltoheptaose) | H2O + maltoheptaose => D-glucose + Maltohexaose | cytosol | 3.2.1.1 | Bacillus_velezensis_L_H15__.RAST.CDS.258 | -
Maltodextrin glucosidase (maltohexaose) | H2O + Maltohexaose => D-glucose + maltopentaose | cytosol | 3.2.1.1 | Bacillus_velezensis_L_H15__.RAST.CDS.258 | -
Maltodextrin glucosidase (maltopentaose) | H2O + maltopentaose => D-glucose + Maltotetraose | cytosol | 3.2.1.1 | Bacillus_velezensis_L_H15__.RAST.CDS.258 | -
Maltodextrin glucosidase (maltotetraose) | H2O + Maltotetraose => D-glucose + maltotriose | cytosol | 3.2.1.1 | Bacillus_velezensis_L_H15__.RAST.CDS.258 | -
Maltodextrin Glucosidase (Maltotriose) | H2O + maltotriose => D-glucose + Maltose | cytosol | 3.2.1.20 | Bacillus_velezensis_L_H15__.RAST.CDS.258 | -
Alpha-Glucosidase | H2O + Maltose => 2 D-glucose | cytosol | 3.2.1.20 | Bacillus_velezensis_L_H15__.RAST.CDS.258 or Bacillus_velezensis_L_H15__.RAST.CDS.2922 | -
trehalose-6-phosphate hydrolase | H2O + alpha,alpha-Trehalose 6-phosphate => D-Glucose 6-phosphate + D-glucose | cytosol | 3.2.1.93 | Bacillus_velezensis_L_H15__.RAST.CDS.734 | -

Subsystem: Starch and sucrose metabolism